L-tryptophan biosynthesis in Maribacter stanieri

Class: Amino-acid biosynthesis. Proteins placed by automatic annotation (unreviewed entries).

Sub-pathway: L-tryptophan from chorismate
Step 2 of 5: anthranilate phosphoribosyltransferase (EC 2.4.2.18). Genes: trpD (SAMN04488010_3873, A0A1I6KPA1)
  N-(5-phospho-beta-D-ribosyl)anthranilate + diphosphate = 5-phospho-alpha-D-ribose 1-diphosphate + anthranilate [RHEA:11768]
Step 3 of 5: phosphoribosylanthranilate isomerase (EC 5.3.1.24). Genes: trpF (SAMN04488010_3871, A0A1I6KP51)
  N-(5-phospho-beta-D-ribosyl)anthranilate = 1-(2-carboxyphenylamino)-1-deoxy-D-ribulose 5-phosphate [RHEA:21540]
Step 4 of 5: indole-3-glycerol-phosphate synthase (EC 4.1.1.48). Genes: trpC (SAMN04488010_3872, A0A1I6KQ25)
  1-(2-carboxyphenylamino)-1-deoxy-D-ribulose 5-phosphate + H(+) = (1S,2R)-1-C-(indol-3-yl)glycerol 3-phosphate + CO2 + H2O [RHEA:23476]
Step 5 of 5: tryptophan synthase (EC 4.2.1.20). Genes: trpA (SAMN04488010_3869, A0A1I6KP19), trpB (SAMN04488010_3870, A0A1I6KP52)
  (1S,2R)-1-C-(indol-3-yl)glycerol 3-phosphate + L-serine = D-glyceraldehyde 3-phosphate + L-tryptophan + H2O [RHEA:10532]
